Type III secretion system in Candidatus Contubernalis alkalaceticus Z-7904

Genome GCF_022558445.1 (Other_Bacillota); 5 of 37 orthologous groups present.

- MltE, Lytic murein transglycosylase or regulatory protein (may contain LysM/invasin domain), includes type III secretion system proteins IagB/IpgF/YsaH (COG0741): HUE98_RS00680 (WP_241421988.1, 135 aa), HUE98_RS05530 (WP_241422862.1, 186 aa), HUE98_RS16020 (WP_241421598.1, 621 aa)
- SctL, Flagellar biosynthesis/Type III secretion system stator protein FliH/YscL/OrgB/HrpE, SctL family (COG1317): HUE98_RS06340 (WP_241423008.1, 249 aa)
- SctN, Flagellar biosynthesis/Type III secretion system ATPase FliI/YscN/InvC/EscN, SctN family (COG1157): HUE98_RS06345 (WP_277623711.1, 440 aa)
- SctQ, Flagellar biosynthesis/Type III secretion system protein FliN/YscQ/SpaO/HrcQ, SctQ family (COG1886): HUE98_RS06390 (WP_241423017.1, 164 aa), HUE98_RS06480 (WP_241423035.1, 125 aa), HUE98_RS06485 (WP_241423036.1, 538 aa)
- YlqH, Type III secretion system substrate exporter, FlhB-like (COG2257): HUE98_RS07295 (WP_241423189.1, 92 aa)
Not found in this genome: FlgN (COG3418), LcrH (COG6021), LcrQ (COG6030), SctA (COG6009), SctB (COG6010), SctD (COG6011), SctE (COG5613), SctF (COG6012), SctG (COG3126), SctI (COG6013), SctJ (COG4669), SctK (COG6014), SctO (COG6015), SctP (COG6016), SctR (COG4790), SctS (COG4794), SctT (COG4791), SctU (COG4792), SctV (COG4789), SctW (COG6017), SycN (COG6023), TyeA (COG6024), YopE (COG6025), YopH (COG5599), YopM (COG4886), YopP (COG6026), YopR (COG6028), YopT (COG6029), YscB (COG6020), YscE (COG6019), YscG (COG6018), YscX (COG6022)
